Pathway: Vancomycin resistance - Tenacibaculum ovolyticum
KEGG pathway tov01502
Organism: Tenacibaculum ovolyticum (Prokaryotes > Bacteria > Bacteroidota > Tenacibaculum)
Derived from the reference map by orthology, which does not show that the pathway is active here.
Class: Human Diseases > Drug resistance: antimicrobial

Vancomycin (VCM) is a glycopeptide antibiotic agent that inhibits the synthesis of peptidolgycan in the production of bacterial cell walls. It is active in most Gram-positive bacteria and acts by binding to the D-Ala-D-Ala C-terminus of pentapeptide, thus blocking the addition of subunits to the peptidoglycan backbone. The resistance to VCM was first described among enterococci in the late 1980s in Europe. Subsequently, vancomycin-resistant enteococci (VRE) have been observed in many countries. The genes encoding resistance are carried on plasmids that can tranfer themselves from cell to cell and on tranponsons that can jump from plamids to the chromosome. Up to now, at least six resistance operon types are characterized, namely VanA, VanB, VanC, VanD, VanE and VanG. The VanA and VanB operons are detected on plasmids or in the chromosome, whereas the rest are found in the chromosome. In addition, Streptomyces, which is non-pathogenic, non-glycopeptide-producing actinomycete, also shows high-level resistance to VCM. In Streptomyces, novel genes (vanK and vanJ) are characterized with no counterparts found in the resistance clusters of pathogenic bacteria. The expression of vancomycin resistance pathway is induced by the VanS-VanR two component system, and D-Ala-D-Lac or D-Ala-D-Ser dipsipeptides are formed in place of D-Ala-D-Ala dipeptide. Thus, VCM cannot bind to pentadepsipeptide[D-Lac] or pentadepsipeptide[D-Ser]. The D-Ala-D-Lac variation shows high levels of resistance to VCM, especially in VanA type, wheras the D-Ala-D-Ser variation shows low levels of resistance. The modified pepidoglycan can interact with cross-linking enzymes (PBPs), thus cell wall is successfully formed.

Genes:
PG911_14440: M15 family metallopeptidase [K08641; EC 3.4.13.22]
PG911_06670: D-alanine--D-alanine ligase [K01921; EC 6.3.2.4]
alr (PG911_01365): alanine racemase [K01775; EC 5.1.1.1]
PG911_16155: UDP-N-acetylmuramoyl-tripeptide--D-alanyl-D-alanine ligase [K01929; EC 6.3.2.10]
murG (PG911_03010): undecaprenyldiphospho-muramoylpentapeptide beta-N-acetylglucosaminyltransferase [K02563; EC 2.4.1.227]
PG911_12040: VanW family protein [K18346]
